Arginine biosynthesis - Catenulispora acidiphila
KEGG pathway cai00220
Organism: Catenulispora acidiphila (Prokaryotes > Bacteria > Actinomycetota > Catenulispora)
Genes are placed on KEGG's reference pathway by orthology. The organism may not use every step.
Class: Metabolism > Amino acid metabolism

Ornithine-ammonia cycle (module M00978, complete in this genome):
1) Ammonia => L-Glutamine. ATP + L-Glutamate + Ammonia <=> ADP + Orthophosphate + L-Glutamine (R00253, EC 6.3.1.2). Catalysed by glutamine synthetase: Caci_0557, Caci_1700, Caci_1797, Caci_7410.
2) L-Glutamine => Carbamoyl phosphate. 2 ATP + L-Glutamine + HCO3- + H2O <=> 2 ADP + Orthophosphate + L-Glutamate + Carbamoyl phosphate (R00575, EC 6.3.5.5). Catalysed by carbamoyl-phosphate synthase large subunit: Caci_2405; carbamoyl-phosphate synthase small subunit: Caci_2404.
3) Carbamoyl phosphate => L-Citrulline. Carbamoyl phosphate + L-Ornithine <=> Orthophosphate + L-Citrulline (R01398, EC 2.1.3.3). Catalysed by ornithine carbamoyltransferase: Caci_5467.
4) L-Citrulline => N-(L-Arginino)succinate. ATP + L-Citrulline + L-Aspartate <=> AMP + Diphosphate + N-(L-Arginino)succinate (R01954, EC 6.3.4.5). Catalysed by argininosuccinate synthase: Caci_8647.
5) N-(L-Arginino)succinate => L-Arginine. N-(L-Arginino)succinate <=> Fumarate + L-Arginine (R01086, EC 4.3.2.1). Catalysed by argininosuccinate lyase: Caci_5465.
6) L-Arginine => CO2 + Ammonia. L-Arginine + 2 H2O <=> L-Ornithine + CO2 + 2 Ammonia (R13308, EC 3.5.3.27). Catalysed by arginine dihydrolase: Caci_7970.

Ornithine biosynthesis, glutamate => ornithine (module M00028, complete in this genome):
1) L-Glutamate => N-Acetyl-L-glutamate. Acetyl-CoA + L-Glutamate <=> CoA + N-Acetyl-L-glutamate (R00259, EC 2.3.1.1). Catalysed by amino-acid N-acetyltransferase: Caci_8374; glutamate N-acetyltransferase / amino-acid N-acetyltransferase: Caci_5470; N-acetylglutamate synthase: Caci_5596.
2) N-Acetyl-L-glutamate => N-Acetyl-L-glutamate 5-phosphate. ATP + N-Acetyl-L-glutamate <=> ADP + N-Acetyl-L-glutamate 5-phosphate (R02649, EC 2.7.2.8). Catalysed by acetylglutamate kinase: Caci_5469.
3) N-Acetyl-L-glutamate 5-phosphate => N-Acetyl-L-glutamate 5-semialdehyde. N-Acetyl-L-glutamate 5-semialdehyde + Orthophosphate + NADP+ <=> N-Acetyl-L-glutamate 5-phosphate + NADPH + H+ (R03443, EC 1.2.1.38). Catalysed by N-acetyl-gamma-glutamyl-phosphate reductase: Caci_5471.
4) N-Acetyl-L-glutamate 5-semialdehyde => N-Acetylornithine. N-Acetylornithine + 2-Oxoglutarate <=> N-Acetyl-L-glutamate 5-semialdehyde + L-Glutamate (R02283, EC 2.6.1.11). Catalysed by acetylornithine/N-succinyldiaminopimelate aminotransferase: Caci_5468.
5) N-Acetylornithine <=> L-Ornithine. N-Acetylornithine + L-Glutamate <=> L-Ornithine + N-Acetyl-L-glutamate (R02282, EC 2.3.1.35). Catalysed by glutamate N-acetyltransferase / amino-acid N-acetyltransferase: Caci_5470.

Ornithine biosynthesis, mediated by LysW, glutamate => ornithine (module M00763, partly present):
1) L-Glutamate => LysW-L-glutamate. Reaction R10929. No gene is listed for this step.
2) LysW-L-glutamate => LysW-L-glutamyl 5-phosphate. LysW-L-glutamate + ATP <=> LysW-L-glutamyl 5-phosphate + ADP (R10930, EC 2.7.2.19). Catalysed by [amino group carrier protein]-L-2-aminoadipate/L-glutamate 6-kinase: Caci_6305.
3) LysW-L-glutamyl 5-phosphate => LysW-L-glutamate 5-semialdehyde. LysW-L-glutamyl 5-phosphate + NADPH + H+ <=> LysW-L-glutamate 5-semialdehyde + NADP+ + Orthophosphate (R10931, EC 1.2.1.106). Catalysed by [amino group carrier protein]-6-phospho-L-2-aminoadipate/5-phospho-L-glutamate reductase: Caci_6304.
4) LysW-L-glutamate 5-semialdehyde => LysW-L-ornithine. Reaction R10932. No gene is listed for this step.
5) LysW-L-ornithine => L-Ornithine. LysW-L-ornithine + H2O <=> L-Ornithine + alpha-Aminoadipate carrier protein LysW (R10933, EC 3.5.1.132). Catalysed by [amino group carrier protein]-lysine/ornithine hydrolase: Caci_6288.

Further reactions:
* L-Arginine => L-Ornithine + Urea. L-Arginine + H2O <=> L-Ornithine + Urea (R00551, EC 3.5.3.1). Catalysed by arginase: Caci_8299.
* L-Glutamate <=> Ammonia. L-Glutamate + NAD+ + H2O <=> 2-Oxoglutarate + Ammonia + NADH + H+ (R00243, EC 1.4.1.2). Catalysed by glutamate dehydrogenase: Caci_7895.
* Ammonia <=> Carbamoyl phosphate. ATP + Ammonia + HCO3- <=> ADP + Carbamoyl phosphate + H2O (R00150, EC 2.7.2.2). Catalysed by carbamate kinase: Caci_1878.
* L-Arginine <=> L-Citrulline. 2 L-Arginine + 3 Reduced flavodoxin + 4 Oxygen <=> 2 L-Citrulline + 2 Nitric oxide + 3 Oxidized flavodoxin + 4 H2O (R11711, EC 1.14.14.47). Catalysed by nitric-oxide synthase, bacterial: Caci_1733.
* L-Glutamine => Ammonia. L-Glutamine + H2O <=> L-Glutamate + Ammonia (R00256, EC 3.5.1.2, 6.3.5.5). Catalysed by glutaminase: Caci_7656; carbamoyl-phosphate synthase large subunit: Caci_2405; carbamoyl-phosphate synthase small subunit: Caci_2404; phosphoribosylformylglycinamidine synthase subunit PurQ / glutaminase: Caci_0290.
* Urea <=> Urea-1-carboxylate. ATP + Urea + HCO3- <=> ADP + Orthophosphate + Urea-1-carboxylate (R00774, EC 6.3.4.6). Catalysed by urea/guanidine carboxylase: Caci_3728.
* Urea-1-carboxylate => CO2. Urea-1-carboxylate + H2O <=> 2 CO2 + 2 Ammonia (R00005, EC 3.5.1.54). Catalysed by allophanate hydrolase: Caci_3729.
* Urea => Ammonia + HCO3-. Urea + 2 H2O <=> HCO3- + 2 Ammonia (R13420, EC 3.5.1.5). Catalysed by urease subunit alpha: Caci_6441; urease subunit beta: Caci_6440; urease subunit gamma: Caci_6439.
* 2-Oxoglutarate => L-Glutamate. L-Aspartate + 2-Oxoglutarate <=> Oxaloacetate + L-Glutamate (R00355, EC 2.6.1.1). Catalysed by aspartate aminotransferase: Caci_0907.

Modules complete in this genome:
* Ornithine biosynthesis, glutamate => ornithine (M00028)
* Arginine biosynthesis, ornithine => arginine (M00844)
* Ornithine-ammonia cycle (M00978)
